Gut microbiome atlas model msp_1106: Amino sugar and nucleotide sugar metabolism
Organism: unclassified Prevotella (metagenomic species pangenome msp_1106)
13 reactions.
The model file names no subsystems; reactions are grouped by the subsystem or pathway that their identifiers have in BiGG, VMH, KEGG or MetaCyc, so a group may be only a fragment of its pathway.

reaction | equation | compartment | EC | gene rule | PMID
rxn00016: Hexosaminidase | H2O + Chitobiose -> 2 N-Acetyl-D-glucosamine | cytosol | 3.2.1.52 | - | -
rxn01485: D-Glucosamine 1-phosphate 1,6-phosphomutase | D-Glucosamine1-phosphate <-> D-Glucosamine phosphate | cytosol | 5.4.2.10, 5.4.2.2 | - | -
rxn00552: D-Glucosamine-6-phosphate ketol-isomerase(deaminating) | H2O + D-Glucosamine phosphate <-> NH3 + D-fructose-6-phosphate | cytosol | 3.5.99.6 | - | -
rxn03638: Acetyl-CoA:D-glucosamine-1-phosphate N-acetyltransferase | Acetyl-CoA + D-Glucosamine1-phosphate -> CoA + H+ + N-Acetyl-D-glucosamine1-phosphate | cytosol | 2.3.1.157, 2.3.1.4 | - | -
rxn00293: UTP:N-acetyl-alpha-D-glucosamine-1-phosphate uridylyltransferase | UTP + N-Acetyl-D-glucosamine1-phosphate <-> PPi + UDP-N-acetylglucosamine | cytosol | 2.7.7.23 | - | -
rxn00297: UDP-N-acetyl-D-glucosamine 2-epimerase | UDP-N-acetylglucosamine <-> UDP-N-acetyl-D-mannosamine | cytosol | 5.1.3.14 | - | -
rxn01953 | H2O + UDP-N-acetyl-D-mannosamine -> UDP + N-Acetyl-D-mannosamine | cytosol | 3.1.4.-, 5.1.3.14 | - | -
rxn00461: Phosphoenolpyruvate:UDP-N-acetyl-D-glucosamine | UDP-N-acetylglucosamine + Phosphoenolpyruvate <-> Phosphate + H+ + UDP-N-acetylglucosamine enolpyruvate | cytosol | 2.5.1.7 | - | -
rxn02284: UDP-N-acetylmuramate:NADP+ oxidoreductase | NADH + H+ + UDP-N-acetylglucosamine enolpyruvate -> NAD + UDP-MurNAc | cytosol | 1.1.1.158 | - | -
rxn02285: UDP-N-acetylmuramate:NADP+ oxidoreductase | NADPH + H+ + UDP-N-acetylglucosamine enolpyruvate -> NADP + UDP-MurNAc | cytosol | 1.1.1.158 | - | -
rxn07474 | 2-Oxoglutarate + UDP-L-Ara4N -> L-Glutamate + UDP-L-Ara4O | cytosol | 2.6.1.- | - | -
rxn07476 | Undecaprenylphosphate + UDP-L-Ara4FN <-> UDP + Undecaprenyl phosphate alpha-L-Ara4FN | cytosol | 2.7.8.- | - | -
rxn08044: N-acetylmuramate 6-phosphate hydrolase | H2O + MurNAc 6-phosphate -> D-Lactate + N-Acetyl-D-glucosamine 6-phosphate | cytosol | 4.2.1.126 | - | -